CDP-diacylglycerol biosynthesis in Lebetimonas natsushimae

Class: Phospholipid metabolism. Proteins placed by automatic annotation (unreviewed entries).

Sub-pathway: CDP-diacylglycerol from sn-glycerol 3-phosphate
Step 3 of 3: phosphatidate cytidylyltransferase (EC 2.7.7.41). Genes: LNAT_P0238 (A0A292YBP6)
  a 1,2-diacyl-sn-glycero-3-phosphate + CTP + H(+) = a CDP-1,2-diacyl-sn-glycerol + diphosphate [RHEA:16229]
